# O-Antigen nucleotide sugar biosynthesis - Rubrobacter radiotolerans
KEGG pathway rrd00541
Organism: Rubrobacter radiotolerans (Prokaryotes > Bacteria > Actinomycetota > Rubrobacter)
Projected from a reference pathway through KEGG orthologs, so not all of it need apply to this organism.
Class: Metabolism > Glycan biosynthesis and metabolism

## dTDP-L-Rha biosynthesis, Glc-1P => dTDP-L-Rha (module M00793, complete in this genome)
1. D-Glucose 1-phosphate => dTDP-glucose. dTTP + D-Glucose 1-phosphate <=> Diphosphate + dTDP-glucose (R02328, EC 2.7.7.24). Catalysed by glucose-1-phosphate thymidylyltransferase: RradSPS_0230.
2. dTDP-glucose => dTDP-4-oxo-6-deoxy-D-glucose. dTDP-glucose <=> dTDP-4-oxo-6-deoxy-D-glucose + H2O (R06513, EC 4.2.1.46). Catalysed by dTDP-glucose 4,6-dehydratase: RradSPS_0229, RradSPS_0461.
3. dTDP-4-oxo-6-deoxy-D-glucose <=> dTDP-4-dehydro-beta-L-rhamnose (R06514, EC 5.1.3.13). Catalysed by dTDP-4-dehydrorhamnose 3,5-epimerase: RradSPS_0231, RradSPS_2711.
4. dTDP-4-dehydro-beta-L-rhamnose => dTDP-L-rhamnose. dTDP-L-rhamnose + NADP+ <=> dTDP-4-dehydro-beta-L-rhamnose + NADPH + H+ (R02777, EC 1.1.1.133). Catalysed by dTDP-4-dehydrorhamnose reductase: RradSPS_0235.

## Further reactions
UDP-glucose => UDP-glucuronate. UDP-glucose + H2O + 2 NAD+ <=> UDP-glucuronate + 2 NADH + 2 H+ (R00286, EC 1.1.1.22). Catalysed by UDPglucose 6-dehydrogenase: RradSPS_0460.
D-Mannose 1-phosphate <=> GDP-mannose. GTP + D-Mannose 1-phosphate <=> Diphosphate + GDP-mannose (R00885, EC 2.7.7.13). Catalysed by mannose-1-phosphate guanylyltransferase: RradSPS_1564; mannose-1-phosphate guanylyltransferase / phosphomannomutase: RradSPS_1443.
N-Acetyl-alpha-D-glucosamine 1-phosphate => UDP-N-acetyl-alpha-D-glucosamine. UTP + N-Acetyl-alpha-D-glucosamine 1-phosphate <=> Diphosphate + UDP-N-acetyl-alpha-D-glucosamine (R00416, EC 2.7.7.23). Catalysed by bifunctional UDP-N-acetylglucosamine pyrophosphorylase / glucosamine-1-phosphate N-acetyltransferase: RradSPS_0786.

## Modules complete in this genome
dTDP-L-Rha biosynthesis, Glc-1P => dTDP-L-Rha (M00793)
